EMBL GEMs Bacillus acidicola FJAT 2406: Nucleotide Salvage Pathway
Organism: Bacillus acidicola FJAT 2406
100 reactions and 59 genes.
The model file names no subsystems; reactions are grouped by the subsystem or pathway that their identifiers have in BiGG, VMH, KEGG or MetaCyc, so a group may be only a fragment of its pathway.

1. 2',3'-cyclic-nucleotide phosphodiesterase (UMP) (periplasm) (23PDE2pp), EC 3.1.4.16
   2',3'-Cyclic UMP + H2O → 3'-UMP + H+  (periplasm)
   Genes: WP_066267019.1

2. 3'-nucleotidase (UMP) (periplasm) (3NTD2pp), EC 3.1.3.6
   3'-UMP + H2O → Phosphate + Uridine  (periplasm)
   Genes: WP_066267019.1

3. 2',3'-cyclic-nucleotide phosphodiesterase (CMP) (periplasm) (23PDE4pp), EC 3.1.4.16
   2',3'-Cyclic CMP + H2O → 3'-cmp + H+  (periplasm)
   Genes: WP_066267019.1

4. 3'-nucleotidase (CMP) (periplasm) (3NTD4pp), EC 3.1.3.6
   3'-cmp + H2O → Cytidine + Phosphate  (periplasm)
   Genes: WP_066267019.1

5. 2',3'-cyclic-nucleotide phosphodiesterase (AMP) (periplasm) (23PDE7pp), EC 3.1.4.16
   2',3'-Cyclic AMP + H2O → 3'-AMP + H+  (periplasm)
   Genes: WP_066267019.1

6. 3'-nucleotidase (AMP) (periplasm) (3NTD7pp), EC 3.1.3.6
   3'-AMP + H2O → Adenosine + Phosphate  (periplasm)
   Genes: WP_066267019.1

7. 2',3'-cyclic-nucleotide phosphodiesterase (GMP) (periplasm) (23PDE9pp), EC 3.1.4.16
   2',3'-Cyclic GMP + H2O → 3'-GMP + H+  (periplasm)
   Genes: WP_066267019.1

8. 3'-nucleotidase (GMP) (periplasm) (3NTD9pp), EC 3.1.3.6
   3'-GMP + H2O → Guanosine + Phosphate  (periplasm)
   Genes: WP_066267019.1

9. Adenylate kinase (ADK1), EC 2.7.4.3
   AMP + ATP ⇌ 2 ADP  (cytosol)
   Genes: WP_066267988.1

10. Adenylate cyclase (ADNCYC), EC 4.6.1.1
   ATP → CAMP + Diphosphate  (cytosol)

11. 3',5'-cyclic-nucleotide phosphodiesterase (PDE1), EC 3.1.4.53
   CAMP + H2O → AMP + H+  (cytosol)
   Genes: WP_066269385.1 or WP_066269755.1

12. ATP amine hydrolysis (spontaneous) (ATPHs), EC 3.5.4.18
   ATP + H+ + H2O → ITP + Ammonium  (cytosol)
   Genes: none (spontaneous)

13. Nucleoside-triphosphatase (ITP) (NTP10), EC 3.6.1.5
   H2O + ITP → H+ + IDP + Phosphate  (cytosol)
   Genes: WP_066264759.1 or WP_066270801.1

14. Nucleoside triphosphate pyrophosphorylase (itp) (NTPP9), EC 3.6.1.8
   H2O + ITP → H+ + IMP + Diphosphate  (cytosol)
   Genes: WP_066261732.1 or WP_066267856.1

15. Cytosine deaminase (CSND), EC 3.5.4.1
   Cytosine + H+ + H2O → Ammonium + Uracil  (cytosol)
   Genes: WP_066269879.1

16. Deoxyuridine phosphorylase (DURIPP), EC 2.4.2.4
   Deoxyuridine + Phosphate ⇌ 2-Deoxy-D-ribose 1-phosphate + Uracil  (cytosol)
   Genes: WP_066262511.1

17. Purine-nucleoside phosphorylase (Deoxyadenosine) (PUNP2), EC 2.4.2.1
   Deoxyadenosine + Phosphate ⇌ 2-Deoxy-D-ribose 1-phosphate + Adenine  (cytosol)
   Genes: WP_066262509.1 or WP_066263013.1

18. Purine-nucleoside phosphorylase (Deoxyguanosine) (PUNP4), EC 2.4.2.4
   Deoxyguanosine + Phosphate ⇌ 2-Deoxy-D-ribose 1-phosphate + Guanine  (cytosol)
   Genes: WP_066262509.1 or WP_066263013.1

19. Purine-nucleoside phosphorylase (Deoxyinosine) (PUNP6), EC 2.4.2.4
   Deoxyinosine + Phosphate ⇌ 2-Deoxy-D-ribose 1-phosphate + Hypoxanthine  (cytosol)
   Genes: WP_066262509.1 or WP_066263013.1

20. Thymidine phosphorylase (TMDPP), EC 2.4.2.4
   Phosphate + Thymidine ⇌ 2-Deoxy-D-ribose 1-phosphate + Thymine  (cytosol)
   Genes: WP_066262511.1

21. Hypoxanthine dehydrogenase (HXAND), EC 1.17.1.4
   H2O + Hypoxanthine + Nicotinamide adenine dinucleotide → H+ + Nicotinamide adenine dinucleotide - reduced + Xanthine  (cytosol)
   Genes: WP_066263315.1 or WP_083953013.1

22. Purine-nucleoside phosphorylase (Xanthosine) (PUNP7), EC 2.4.2.1
   Phosphate + Xanthosine ⇌ Alpha-D-Ribose 1-phosphate + Xanthine  (cytosol)
   Genes: WP_066262509.1 or WP_066263013.1

23. Purine-nucleoside phosphorylase (Adenosine) (PUNP1), EC 2.4.2.1
   Adenosine + Phosphate ⇌ Adenine + Alpha-D-Ribose 1-phosphate  (cytosol)
   Genes: WP_066262509.1 or WP_066263013.1

24. Adenine deaminase (ADD), EC 3.5.4.2
   Adenine + H+ + H2O → Hypoxanthine + Ammonium  (cytosol)
   Genes: WP_066263924.1 or WP_066267144.1

25. Hypoxanthine phosphoribosyltransferase (Hypoxanthine) (HXPRT), EC 2.4.2.8
   Hypoxanthine + 5-Phospho-alpha-D-ribose 1-diphosphate → IMP + Diphosphate  (cytosol)
   Genes: WP_066267869.1

26. Purine-nucleoside phosphorylase (Inosine) (PUNP5), EC 2.4.2.15
   Inosine + Phosphate ⇌ Hypoxanthine + Alpha-D-Ribose 1-phosphate  (cytosol)
   Genes: WP_066262509.1 or WP_066263013.1

27. Purine-nucleoside phosphorylase (Guanosine) (PUNP3), EC 2.4.2.15
   Guanosine + Phosphate ⇌ Guanine + Alpha-D-Ribose 1-phosphate  (cytosol)
   Genes: WP_066262509.1 or WP_066263013.1

28. Guanine deaminase (GUAD), EC 3.5.4.3
   Guanine + H+ + H2O → Ammonium + Xanthine  (cytosol)
   Genes: WP_066269879.1

29. Xanthine dehydrogenase (XAND), EC 1.17.1.4
   H2O + Nicotinamide adenine dinucleotide + Xanthine → H+ + Nicotinamide adenine dinucleotide - reduced + Urate  (cytosol)
   Genes: WP_066263315.1 or WP_083953013.1

30. Xanthine phosphoribosyltransferase (XPPT), EC 2.4.2.8
   5-Phospho-alpha-D-ribose 1-diphosphate + Xanthine → Diphosphate + Xanthosine 5'-phosphate  (cytosol)
   Genes: WP_066262821.1 or WP_066267831.1

31. 5'-nucleotidase (XMP) (NTD10), EC 3.1.3.5
   H2O + Xanthosine 5'-phosphate → Phosphate + Xanthosine  (cytosol)
   Genes: WP_066267019.1

32. Xanthosine hydrolase (XTSNH), EC 3.2.2.1
   H2O + Xanthosine → D-Ribose + Xanthine  (cytosol)
   Genes: WP_083953273.1

33. Guanine phosphoribosyltransferase (GUAPRT), EC 2.4.2.8
   Guanine + 5-Phospho-alpha-D-ribose 1-diphosphate → GMP + Diphosphate  (cytosol)
   Genes: WP_066261927.1 or WP_066267831.1 or WP_066267869.1

34. Guanylate kinase (GMP:ATP) (GK1), EC 2.7.4.8
   ATP + GMP ⇌ ADP + GDP  (cytosol)
   Genes: WP_066264213.1 or WP_066264774.1

35. 5'-nucleotidase (GMP) (NTD9), EC 3.1.3.5
   GMP + H2O → Guanosine + Phosphate  (cytosol)
   Genes: WP_066267019.1

36. Pyrimidine-nucleoside phosphorylase (uracil) (PYNP2r), EC 2.4.2.3
   Phosphate + Uridine ⇌ Alpha-D-Ribose 1-phosphate + Uracil  (cytosol)
   Genes: WP_066262511.1

37. Uracil phosphoribosyltransferase (UPPRT), EC 2.4.2.9
   5-Phospho-alpha-D-ribose 1-diphosphate + Uracil → Diphosphate + UMP  (cytosol)
   Genes: WP_066264792.1 or WP_066267379.1

38. 5'-nucleotidase (UMP) (NTD2), EC 3.1.3.5
   H2O + UMP → Phosphate + Uridine  (cytosol)
   Genes: WP_066263543.1 or WP_066267019.1

39. Uridine kinase  ATPUridine (URIK1), EC 2.7.1.48
   ATP + Uridine → ADP + H+ + UMP  (cytosol)
   Genes: WP_066261982.1

40. UMP kinase (UMPK), EC 2.7.4.4
   ATP + UMP ⇌ ADP + UDP  (cytosol)
   Genes: WP_066264630.1 or WP_066270173.1

41. Uridine kinase (GTP:Uridine) (URIK2), EC 2.7.1.48
   GTP + Uridine → GDP + H+ + UMP  (cytosol)
   Genes: WP_066261982.1

42. Adenine phosphoribosyltransferase (ADPT), EC 2.4.2.8
   Adenine + 5-Phospho-alpha-D-ribose 1-diphosphate → AMP + Diphosphate  (cytosol)
   Genes: WP_066261927.1 or WP_066267831.1

43. Cytidylate kinase (CMP) (CYTK1), EC 2.7.4.25
   ATP + CMP ⇌ ADP + CDP  (cytosol)
   Genes: WP_066270173.1

44. Nucleoside-diphosphate kinase (ATP:CDP) (NDPK3), EC 2.7.4.6
   ATP + CDP ⇌ ADP + CTP  (cytosol)
   Genes: WP_066262668.1

45. Nucleoside-triphosphatase (CTP) (NTP5), EC 3.6.1.5
   CTP + H2O → CDP + H+ + Phosphate  (cytosol)
   Genes: WP_066264759.1

46. Ribonucleoside-diphosphate reductase (CDP) (RNDR3), EC 1.17.4.1
   CDP + Reduced thioredoxin → DCDP + H2O + Oxidized thioredoxin  (cytosol)
   Genes: WP_066262238.1 or WP_066263992.1 or (WP_066271172.1 and WP_066271175.1)

47. Cytidylate kinase (dCMP) (CYTK2), EC 2.7.4.25
   ATP + DCMP ⇌ ADP + DCDP  (cytosol)
   Genes: WP_066270173.1

48. Nucleoside-diphosphate kinase (ATP:dCDP) (NDPK7), EC 2.7.4.6
   ATP + DCDP ⇌ ADP + DCTP  (cytosol)
   Genes: WP_066262668.1

49. Nucleoside triphosphate pyrophosphorylase (dctp) (NTPP3), EC 3.6.1.65
   DCTP + H2O → DCMP + H+ + Diphosphate  (cytosol)
   Genes: WP_066267856.1 or WP_066268438.1 or WP_066269665.1

50. 5'-nucleotidase (dCMP) (NTD3), EC 3.1.3.89
   DCMP + H2O → Deoxycytidine + Phosphate  (cytosol)
   Genes: WP_066267019.1 or WP_066269605.1

51. Deoxycytidine deaminase (DCYTD), EC 3.5.4.5
   Deoxycytidine + H+ + H2O → Deoxyuridine + Ammonium  (cytosol)
   Genes: WP_066262100.1 or WP_066269215.1

52. Deoxyuridine kinase (ATP:Deoxyuridine) (DURIK1), EC 2.7.1.21
   ATP + Deoxyuridine → ADP + DUMP + H+  (cytosol)
   Genes: WP_066267401.1

53. 5'-nucleotidase (dUMP) (NTD1), EC 3.1.3.89
   DUMP + H2O → Deoxyuridine + Phosphate  (cytosol)
   Genes: WP_066263543.1 or WP_066267019.1 or WP_066269605.1

54. Thymidylate synthase (TMDS), EC 2.1.1.45
   DUMP + 5,10-Methylenetetrahydrofolate → 7,8-Dihydrofolate + DTMP  (cytosol)
   Genes: WP_066262979.1

55. DTMP kinase (DTMPK), EC 2.7.4.9
   ATP + DTMP ⇌ ADP + DTDP  (cytosol)
   Genes: WP_066267802.1

56. Nucleoside-diphosphate kinase (ATP:dTDP) (NDPK4), EC 2.7.4.6
   ATP + DTDP ⇌ ADP + DTTP  (cytosol)
   Genes: WP_066262668.1

57. Nucleoside triphosphate pyrophosphorylase (dttp) (NTPP7), EC 3.6.1.19
   DTTP + H2O → DTMP + H+ + Diphosphate  (cytosol)
   Genes: WP_066267856.1

58. 5'-nucleotidase (dTMP) (NTD5), EC 3.1.3.89
   DTMP + H2O → Phosphate + Thymidine  (cytosol)
   Genes: WP_066263543.1 or WP_066267019.1 or WP_066269605.1

59. Thymidine kinase (ATP:thymidine) (TMDK1), EC 2.7.1.21
   ATP + Thymidine → ADP + DTMP + H+  (cytosol)
   Genes: WP_066267401.1

60. Uridylate kinase (dUMP) (URIDK2r), EC 2.7.4.9
   ATP + DUMP ⇌ ADP + DUDP  (cytosol)
   Genes: WP_066264630.1 or WP_066267802.1 or WP_066270173.1

61. Nucleoside-diphosphate kinase (ATP:dUDP) (NDPK6), EC 2.7.4.6
   ATP + DUDP ⇌ ADP + DUTP  (cytosol)
   Genes: WP_066262668.1

62. DUTP diphosphatase (DUTPDP), EC 3.6.1.23
   DUTP + H2O → DUMP + H+ + Diphosphate  (cytosol)
   Genes: WP_066271177.1

63. Nucleoside triphosphate pyrophosphorylase (ctp) (NTPP4), EC 3.6.1.8
   CTP + H2O → CMP + H+ + Diphosphate  (cytosol)
   Genes: WP_066267856.1 or WP_066268438.1 or WP_066269665.1

64. Ribonucleoside triphosphate reductase  CTP (RNTR3), EC 1.17.4.2
   CTP + Reduced thioredoxin → DCTP + H2O + Oxidized thioredoxin  (cytosol)
   Genes: WP_066263950.1

65. Diguanylate cyclase (DGUNC)
   2 GTP → 2 Diphosphate + Cyclic diguanosine monophosphate  (cytosol)
   Genes: WP_066268193.1 or WP_066269034.1 or WP_066269218.1 or WP_066269382.1 or WP_066269737.1 or WP_066270567.1 or WP_083952956.1 or WP_083952962.1 or WP_083953183.1 or WP_083953212.1

66. GTP diphosphohydrolase (GTPH1), EC 3.6.1.5
   GTP + 2 H2O → GMP + 2 H+ + 2 Phosphate  (cytosol)
   Genes: WP_066263927.1

67. GTP amine hydrolysis (spontaneous) (GTPHs)
   GTP + H+ + H2O → Ammonium + XTP  (cytosol)
   Genes: none (spontaneous)

68. Nucleoside triphosphate pyrophosphorylase (xtp) (NTPP11), EC 3.6.1.66
   H2O + XTP → H+ + Diphosphate + Xanthosine 5'-phosphate  (cytosol)
   Genes: WP_066261732.1

69. Inosine hydrolase (INSH), EC 3.2.2.8
   H2O + Inosine → Hypoxanthine + D-Ribose  (cytosol)
   Genes: WP_083953273.1

70. Linear diguanylate phosphodiesterase (LDGUNPD)
   H2O + 5-Phosphoguanylyl(3->5)guanosine → 2 GMP + H+  (cytosol)

71. Nucleoside-diphosphate kinase (ATP:GDP) (NDPK1), EC 2.7.4.6
   ATP + GDP ⇌ ADP + GTP  (cytosol)
   Genes: WP_066262668.1

72. Nucleoside-diphosphate kinase (ATP:UDP) (NDPK2), EC 2.7.4.6
   ATP + UDP ⇌ ADP + UTP  (cytosol)
   Genes: WP_066262668.1

73. Nucleoside triphosphate pyrophosphorylase (utp) (NTPP8), EC 3.6.1.8
   H2O + UTP → H+ + Diphosphate + UMP  (cytosol)
   Genes: WP_066267856.1

74. Ribonucleoside triphosphate reductase  UTP (RNTR4), EC 1.17.4.2
   Reduced thioredoxin + UTP → DUTP + H2O + Oxidized thioredoxin  (cytosol)
   Genes: WP_066263950.1

75. Nicotinate-nucleotide adenylyltransferase (NNATr), EC 2.7.7.18
   ATP + H+ + Nicotinate D-ribonucleotide ⇌ Deamino-NAD+ + Diphosphate  (cytosol)
   Genes: WP_066262020.1

76. 5'-nucleotidase (CMP) (NTD4), EC 3.1.3.91
   CMP + H2O → Cytidine + Phosphate  (cytosol)
   Genes: WP_066267019.1

77. Cytidine deaminase (CYTD), EC 3.5.4.5
   Cytidine + H+ + H2O → Ammonium + Uridine  (cytosol)
   Genes: WP_066262100.1 or WP_066269215.1

78. ATP:cytidine 5'-phosphotransferase (CYTDK1), EC 2.7.1.48
   ATP + Cytidine → ADP + CMP + H+  (cytosol)
   Genes: WP_066261982.1

79. Cytidine kinase (GTP) (CYTDK2), EC 2.7.1.48
   Cytidine + GTP → CMP + GDP + H+  (cytosol)
   Genes: WP_066261982.1

80. 5'-nucleotidase (AMP) (NTD7), EC 3.1.3.5
   AMP + H2O → Adenosine + Phosphate  (cytosol)
   Genes: WP_066267019.1

81. Adenosine kinase (ADNK1), EC 2.7.1.74
   Adenosine + ATP → ADP + AMP + H+  (cytosol)
   Genes: WP_066267776.1

82. Nucleoside-triphosphatase (GTP) (NTP3), EC 3.6.5.6
   GTP + H2O → GDP + H+ + Phosphate  (cytosol)
   Genes: WP_066264759.1

83. Nucleoside triphosphate pyrophosphorylase (gtp) (NTPP2), EC 3.6.1.8
   GTP + H2O → GMP + H+ + Diphosphate  (cytosol)
   Genes: WP_066261490.1 or WP_066267856.1

84. Nucleoside triphosphate pyrophosphorylase (atp) (NTPP6), EC 3.6.1.8
   ATP + H2O → AMP + H+ + Diphosphate  (cytosol)
   Genes: WP_066267856.1

85. Ribonucleoside-diphosphate reductase (ADP) (RNDR1), EC 1.17.4.1
   ADP + Reduced thioredoxin → DADP + H2O + Oxidized thioredoxin  (cytosol)
   Genes: WP_066262238.1 or WP_066263992.1

86. Deoxyadenylate kinase (DADK), EC 2.7.4.3
   ATP + DAMP ⇌ ADP + DADP  (cytosol)
   Genes: WP_066262745.1 or WP_066267988.1

87. Nucleoside-diphosphate kinase (ATP:dADP) (NDPK8), EC 2.7.4.6
   ATP + DADP ⇌ ADP + DATP  (cytosol)
   Genes: WP_066262668.1

88. DATP amine hydrolysis (spontaneous) (DATPHs)
   DATP + H+ + H2O → DITP + Ammonium  (cytosol)
   Genes: none (spontaneous)

89. Nucleoside triphosphate pyrophosphorylase (ditp) (NTPP10), EC 3.6.1.66
   DITP + H2O → DIMP + H+ + Diphosphate  (cytosol)
   Genes: WP_066261732.1 or WP_066267856.1

90. 5'-nucleotidase (dIMP) (NTD12)
   DIMP + H2O → Deoxyinosine + Phosphate  (cytosol)
   Genes: WP_066269605.1

91. Nucleoside triphosphate pyrophosphorylase (datp) (NTPP5), EC 3.6.1.19
   DATP + H2O → DAMP + H+ + Diphosphate  (cytosol)
   Genes: WP_066267856.1

92. 5'-nucleotidase (dAMP) (NTD6), EC 3.1.3.89
   DAMP + H2O → Deoxyadenosine + Phosphate  (cytosol)
   Genes: WP_066267019.1 or WP_066269605.1

93. Ribonucleoside-diphosphate reductase (GDP) (RNDR2), EC 1.17.4.1
   GDP + Reduced thioredoxin → DGDP + H2O + Oxidized thioredoxin  (cytosol)
   Genes: WP_066262238.1 or WP_066263992.1 or (WP_066271172.1 and WP_066271175.1)

94. Deoxyguanylate kinase (dGMP:ATP) (DGK1), EC 2.7.4.8
   ATP + DGMP ⇌ ADP + DGDP  (cytosol)
   Genes: WP_066264213.1 or WP_066264774.1

95. Nucleoside-diphosphate kinase (ATP:dGDP) (NDPK5), EC 2.7.4.6
   ATP + DGDP ⇌ ADP + DGTP  (cytosol)
   Genes: WP_066262668.1

96. Nucleoside triphosphate pyrophosphorylase (dgtp) (NTPP1), EC 3.6.1.19
   DGTP + H2O → DGMP + H+ + Diphosphate  (cytosol)
   Genes: WP_066261490.1 or WP_066267856.1

97. 5'-nucleotidase (dGMP) (NTD8), EC 3.1.3.89
   DGMP + H2O → Deoxyguanosine + Phosphate  (cytosol)
   Genes: WP_066267019.1 or WP_066269605.1

98. Ribonucleoside-diphosphate reductase (UDP) (RNDR4), EC 1.17.4.1
   Reduced thioredoxin + UDP → DUDP + H2O + Oxidized thioredoxin  (cytosol)
   Genes: WP_066262238.1 or WP_066263992.1

99. Ribonucleoside triphosphate reductase  ATP (RNTR1), EC 1.17.4.2
   ATP + Reduced thioredoxin → DATP + H2O + Oxidized thioredoxin  (cytosol)
   Genes: WP_066263950.1

100. Ribonucleoside triphosphate reductase  GTP (RNTR2), EC 1.17.4.2
   GTP + Reduced thioredoxin → DGTP + H2O + Oxidized thioredoxin  (cytosol)
   Genes: WP_066263950.1